EMBL GEMs Actinoplanes regularis DSM 43151: genome-scale metabolic model of Actinoplanes regularis DSM 43151
Built automatically with CarveMe from the RefSeq genome (Machado et al. 2018, PMID 30192979).

The model has 1943 reactions, 1340 metabolites and 1194 genes. Metabolites by compartment: cytosol 902, extracellular space 220, periplasm 218.
The model file names no subsystems; reactions are grouped by the subsystem or pathway that their identifiers have in BiGG, VMH, KEGG or MetaCyc, so a group may be only a fragment of its pathway.

Subsystems (reactions, genes):
- Exchange and demand reactions: 220, 0
- Transport, Inner Membrane: 149, 110
- Cofactor and Prosthetic Group Biosynthesis: 137, 143
- Nucleotide Salvage Pathway: 115, 85
- Alternate Carbon Metabolism: 113, 146
- Cell Envelope Biosynthesis: 109, 63
- Transport, Outer Membrane Porin: 101, 2
- Glycerophospholipid metabolism: 95, 24
- Transport: 94, 107
- Membrane Lipid Metabolism: 53, 38
- Inorganic Ion Transport and Metabolism: 41, 24
- Arginine and proline metabolism: 40, 43
- Transport, extracellular: 33, 19
- Murein Recycling: 26, 20
- Reactions with no subsystem: 26, 15
- Oxidative Phosphorylation: 23, 37
- Purine and Pyrimidine Biosynthesis: 22, 24
- Methionine Metabolism: 22, 19
- Glycolysis / Gluconeogenesis: 22, 41
- Tyrosine, Tryptophan, and Phenylalanine Metabolism: 20, 30
- Valine, leucine, and isoleucine metabolism: 19, 19
- Transport, Outer Membrane: 16, 2
- Histidine metabolism: 16, 19
- Folate Metabolism: 15, 13
- Threonine and Lysine Metabolism: 13, 23
- Membrane Metabolism: 12, 7
- Murein Biosynthesis: 11, 6
- Aromatic Compounds Degradation, Toluene Pathway: 10, 6
- Carbohydrates and related molecules: 10, 7
- Pyruvate metabolism: 10, 14
- Vitamins and Cofactor Biosynthesis: 10, 8
- Glycine and Serine Metabolism: 10, 14
- Pentose phosphate pathway: 10, 13
- Citric Acid Cycle: 9, 15
- Cysteine Metabolism: 9, 19
- Nitrogen metabolism: 9, 11
- Amino acids and related molecules: 9, 7
- Mannan Metabolism: 9, 3
- Aromatic Compounds Degradation, B Ketoadipate pathway: 8, 9
- Phosphate and sulfur: 8, 2
- Anaplerotic Reactions: 8, 10
- Aromatic Compound degradation: 7, 5
- PHAs Metabolism: 6, 1
- Nucleotides and nucleic acids: 6, 1
- Lipids: 6, 8
- Alanine and Aspartate Metabolism: 6, 13
- Redox Metabolism: 6, 11
- Lysine metabolism: 6, 6
- Fatty acid activation: 6, 7
- Xylan Metabolism: 6, 5
- Methylglyoxal Metabolism: 5, 8
- Starch and sucrose metabolism: 5, 6
- Fatty Acid Metabolism: 5, 2
- Valine, leucine and isoleucine degradation: 5, 2
- Central Metabolism: 5, 10
- Glucan Metabolism: 5, 4
- Lysine biosynthesis: 4, 3
- TCA cycle: 4, 5
- Amino Acid Metabolism: 4, 7
- Sulfur metabolism: 4, 4
- 4 hydroxyphenylacetate catabolism: 4, 4
- Polyprenyl Metabolism: 4, 1
- Fructose and mannose metabolism: 4, 5
- Galactose metabolism: 4, 3
- Glutamate metabolism: 4, 10
- Glycine, serine, alanine, and threonine metabolism: 4, 6
- Glycolysis: 3, 2
- Aromatic Acid Breakdown: 3, 2
- Tyrosine metabolism: 3, 4
- Fatty Acid Degradation: 3, 10
- Riboflavin metabolism: 3, 5
- Propanoate metabolism: 3, 12
- Nucleotide Metabolism: 3, 4
- Other Amino Acid Metabolism: 3, 5
- Glycine, serine and threonine metabolism: 3, 5
- Membrane bioenergetics: 3, 2
- Pyrimidine metabolism: 3, 2
- Folate biosynthesis: 3, 2
- Energy Metabolism: 3, 1
- Putative Transporters: 3, 2
- Glyoxylate and dicarboxylate metabolism: 3, 8
- Glyoxylate Metabolism: 3, 2
- Fatty acid synthesis: 3, 2
- Nucleotides: 2, 3
- Purine synthesis: 2, 1
- Glycerolipid metabolism: 2, 4
- 1 2 Propanediol Catabolism: 2, 1
- Butanoate metabolism: 2, 4
- Cellulose Metabolism: 2, 2
- cyanophycin metabolism: 2, 2
- Photosynthesis: 2, 1
- Respiratory chain: 2, 2
- Glutathione metabolism: 2, 3
- Channel-type facilitator: 2, 2
- Laminarine Metabolism: 2, 3
- Sugar Metabolism: 2, 2
- NAD Metabolism: 2, 2
- Biomass and maintenance functions: 2, 3
- Gluconeogenesis: 2, 3
- Respiration: 2, 2
- Benzoate degradation: 1, 2
- Urea cycle and metabolism of amino groups: 1, 1
- Pentose and glucuronate interconversions: 1, 1
- Aminosugars metabolism: 1, 1
- Carbohydrate Metabolism: 1, 0
- Transport of unknown mechanism: 1, 0
- Thiamine metabolism: 1, 1
- Coenzymes and prosthetic groups: 1, 1
- IMP Biosynthesis: 1, 3
- Ubiquinone Biosynthesis: 1, 1
- beta-Alanine metabolism: 1, 0
- Alternate Carbon and Nitrogen source, Amines and Polyamines Metabolism: 1, 2
- Methanogenesis: 1, 3
- UTP/CTP de novo Synthesis: 1, 1
- Methane metabolism: 1, 2
- Wood Ljungadhl Pathway: 1, 1
- One carbon pool by folate: 1, 2
- DGLU transport: 1, 0
- Fatty acid elongation: 1, 2
- Inositol phosphate metabolism: 1, 2
- Inositol Metabolism: 1, 2
- Nicotinate and nicotinamide metabolism: 1, 1
- Purine metabolism: 1, 3
- Other: 1, 0
- Photorespiration/Glyoxylate Degredation: 1, 1
- CoA Biosynthesis: 1, 1
- Calvin cycle/Pentose phosphate pathway: 1, 0
- Vitamin B6 metabolism: 1, 1
- Pyridoxine Metabolism: 1, 1
- Raffinose Metabolism: 1, 1
- Alternate Carbon source: 1, 0
- Carbon fixation: 1, 2
- Secondary transporters: 1, 1
- Cofactor Metabolism: 1, 1
- Oxidoreduction of electron transfer metabolites: 1, 1
- Lipopolysaccharide biosynthesis: 1, 1
- Cofactor and Prosthetic Group Metabolism: 1, 5
- ATP-driven transport: 1, 5
- Tryptophan metabolism: 1, 2
- Aminosugar metabolism: 1, 2
- Transport, ABC system: 1, 5

Biomass reaction Biomass reaction: 0.000215957 10-Formyltetrahydrofolate + 0.497466 L-Alanine + 0.000215957 S-Adenosyl-L-methionine + 0.286451 L-Arginine + 0.233442 L-Asparagine + 0.233442 L-Aspartate + 52.4155 ATP + 0.00504062 Calcium + 0.00504062 Chloride + 0.000557809 Coenzyme A + 9.68419e-05 Co2+ + 0.129292 CTP + 0.000686609 Cu2+ + 0.0886878 L-Cysteine + 0.0253397 DATP + 0.0261638 DCTP + 0.0261638 DGTP + 0.0253397 DTTP + 0.000215957 Flavin adenine dinucleotide oxidized + 0.00650293 Fe2+ + 0.00756142 Fe3+ + 0.254849 L-Glutamine + 0.254849 L-Glutamate + 0.59329 Glycine + 0.208303 GTP + 47.0666 H2O + 0.0917461 L-Histidine + 0.281354 L-Isoleucine + 0.189029 Potassium + 0.436303 L-Leucine + 0.332324 L-Lysine + 0.148832 L-Methionine + 0.00840103 Magnesium + 0.000215957 5,10-Methylenetetrahydrofolate + 0.000669178 Mn2+ + 9.68419e-05 Menaquinol 8 + 0.00177318 Nicotinamide adenine dinucleotide + 0.000432883 Nicotinamide adenine dinucleotide phosphate + 0.179414 L-Phenylalanine + 0.214074 L-Proline + 0.000215957 Pyridoxal 5'-phosphate + 0.000215957 Riboflavin + 0.208977 L-Serine + 0.004201 Sulfate + 0.000215957 5,6,7,8-Tetrahydrofolate + 0.000215957 Thiamine diphosphate + 0.245675 L-Threonine + 0.0550478 L-Tryptophan + 0.133541 L-Tyrosine + 0.0968419 Undecaprenyl-diphospho-N-acetylmuramoyl-(N-acetylglucosamine)-L-ala-D-glu-meso-2,6-diaminopimeloyl-D-ala-D-ala + 0.139553 UTP + 0.409798 L-Valine + 0.000330231 Zinc => 52.2462 ADP + 52.2462 H+ + 52.242 Phosphate + 0.749462 Diphosphate